Organism: Oryza punctata
Source: OpunctataCyc enzyme list, placed on PMN pathways by enzyme name (computationally predicted pathway/genome database)

Reaction steps:
1. a 2,3,4-saturated (3R)-3-hydroxyacyl-CoA <=> a 2,3,4-saturated (3S)-3-hydroxyacyl-CoA (EC 5.1.2.3)
   enzyme: 3-hydroxybutyryl-CoA epimerase, encoded by OPUNC02G10700, OPUNC05G03560, OPUNC05G11620, OPUNC01G14410
2. a 2,3,4-saturated (3R)-3-hydroxyacyl-CoA => a (2E)-2-enoyl-CoA + H2O (EC 4.2.1.119)
   enzyme: D-specific enoyl-CoA hydratase, encoded by OPUNC09G16700, OPUNC05G05250, OPUNC06G06680
3. a (2E,4Z)-2,4-dienoyl-CoA + NADPH + H+ => a (3E)-3-enoyl-CoA + NADP+ (EC 1.3.1.124)
   enzyme: 2,4-dienoyl-CoA reductase, encoded by OPUNC04G22640
4. a (3E)-3-enoyl-CoA <=> a (2E)-2-enoyl-CoA (EC 5.3.3.8)
   enzyme: enoyl-CoA isomerase, encoded by OPUNC08G06060, OPUNC08G06090, OPUNC02G10700, OPUNC11G08950, OPUNC11G08960, OPUNC05G03560, OPUNC05G11620, OPUNC05G20960, OPUNC01G14410
5. a (2E)-2-enoyl-CoA + H2O <=> a 2,3,4-saturated (3S)-3-hydroxyacyl-CoA (EC 4.2.1.17)
   enzyme: enoyl-CoA hydratase, encoded by OPUNC02G10700, OPUNC05G03560, OPUNC05G11620, OPUNC01G14410
   follows step 2

Genes (13): OPUNC02G10700, OPUNC05G03560, OPUNC05G11620, OPUNC01G14410, OPUNC09G16700, OPUNC05G05250, OPUNC06G06680, OPUNC04G22640, OPUNC08G06060, OPUNC08G06090, OPUNC11G08950, OPUNC11G08960, OPUNC05G20960

This is the pathway unsaturated, even numbered fatty acid β-oxidation

Identifier: PWY-5138
Synonyms: fatty acid β-oxidation IV (unsaturated, even number)
Pathway class: Fatty Acid Degradation
Evidence in the reference record: computational

Summary (from the reference record of this pathway):
Some of the most prevalent fatty acids in lipid storage tissues, such as linoleate and α-linolenate, contain cis-double bonds on even-numbered carbons. When such fatty acids are processed by the first enzyme of the core β-oxidation pathway, short-chain acyl-CoA oxidase (see fatty acid β-oxidation II (peroxisome)), they are converted into a (2E,4Z)-2,4-dienoyl-CoA. This intermediate cannot proceed directly through the core β-oxidation pathway, and must be processed via either of two alternative routes. In the first route a (2E,4Z)-2,4-dienoyl-CoA enters the so called reductase/isomerase pathway, which involves the enzymes 2,4-dienoyl-CoA reductase and delta-3, delta2-enoyl-CoA isomerase. In this route the dienoyl-CoA is converted to a (2E)-2-enoyl-CoA, which can be processed further by the core β-oxidation pathway. Alternatively, a (2E,4Z)-2,4-dienoyl-CoA can be converted to a (2Z)-2-enoyl-CoA through one more cycle of core beta-oxidation pathway. A cis-2-enoyl-CoA cannot be completely degraded via the core β-oxidation pathway since its hydratation yields a 2,3,4-saturated (3R)-3-hydroxyacyl-CoA which is not a substrate for ENZRXN-12592. Thus, the D-3-hydroxyacyl-CoA enters the so called epimerase pathway that involves converting a 2,3,4-saturated (3R)-3-hydroxyacyl-CoA to a 2,3,4-saturated (3S)-3-hydroxyacyl-CoA by ENZRXN-12606. Alternatively, this conversion can be performed by two stereo-specific enoyl-CoA hydratases. The L-3-hydroxyacyl-CoA then returns to the core β-oxidation pathway for complete degradation. The ENZRXN-12609 and ENZRXN-12606 activities, together with two enzyme activities also found in the core β-oxidation pathway, namely ENZRXN-12601 (2-enoyl-CoA hydratase I) and ENZRXN-12592, are attributed to a single multifunctional protein (MFP). Studies in Cucumis sativus cotyledon suggested the epimerase pathway is much more effective than the reductase/isomerase pathway [PMID 1879422], whereas studies in Arabidopsis thaliana indicated that both pathways have a similar contribution [PMID 11080293].
